MapMan bin: Cytoskeleton organisation > microfilament network > myosin microfilament-based motor protein activities > myosin adaptor protein (MadA)
Species: Asparagus officinalis
Database: MapMan bin assignment (PLAZA 5.0)
Identifier: 20.2.4.4
Parent bin: Cytoskeleton organisation > microfilament network > myosin microfilament-based motor protein activities

Genes assigned to this bin (6):
- evm.TU.AsparagusV1_02.1619.V1.1
- evm.TU.AsparagusV1_04.3358.V1.1
- evm.TU.AsparagusV1_05.584.V1.1
- evm.TU.AsparagusV1_07.3135.V1.1
- evm.TU.AsparagusV1_07.743.V1.1
- evm.TU.AsparagusV1_08.3305.V1.1
